Arginine and proline metabolism - Dermochelys coriacea (leatherback sea turtle)
KEGG pathway dcc00330
Organism: Dermochelys coriacea (leatherback sea turtle) (Eukaryotes > Animals > Reptiles > Testudines)
Genes are placed on KEGG's reference pathway by orthology. The organism may not use every step.
Class: Metabolism > Amino acid metabolism

Proline metabolism (module M00972, complete in this genome)
1) L-Ornithine <=> L-Glutamate 5-semialdehyde. L-Ornithine + 2-Oxoglutarate <=> L-Glutamate 5-semialdehyde + L-Glutamate (R00667, EC 2.6.1.13). Catalysed by ornithine--oxo-acid transaminase: OAT (119859148).
2) L-Glutamate 5-semialdehyde <=> (S)-1-Pyrroline-5-carboxylate. L-Glutamate 5-semialdehyde <=> (S)-1-Pyrroline-5-carboxylate + H2O (R03314). Non-enzymatic.
3) (S)-1-Pyrroline-5-carboxylate <=> L-Proline. L-Proline + NAD+ <=> (S)-1-Pyrroline-5-carboxylate + NADH + H+ (R01248, EC 1.5.1.2). Catalysed by pyrroline-5-carboxylate reductase: PYCR1 (119842924), PYCR3 (119851833). Alternatively: L-Proline + NADP+ <=> (S)-1-Pyrroline-5-carboxylate + NADPH + H+ (R01251, EC 1.5.1.2). Catalysed by pyrroline-5-carboxylate reductase: PYCR1, PYCR3.
4) L-Proline => (S)-1-Pyrroline-5-carboxylate. L-Proline + Quinone <=> (S)-1-Pyrroline-5-carboxylate + Hydroquinone (R01253, EC 1.5.5.2). Catalysed by proline dehydrogenase: 119843730.

Creatine pathway (module M00047, complete in this genome)
1) L-Arginine <=> Guanidinoacetate. L-Arginine + Glycine <=> L-Ornithine + Guanidinoacetate (R00565, EC 2.1.4.1). Catalysed by glycine amidinotransferase: GATM (119862973).
2) Guanidinoacetate => Creatine. S-Adenosyl-L-methionine + Guanidinoacetate <=> S-Adenosyl-L-homocysteine + Creatine (R01883, EC 2.1.1.2). Catalysed by guanidinoacetate N-methyltransferase: GAMT (119848316).
3) Creatine => Phosphocreatine. ATP + Creatine <=> ADP + Phosphocreatine (R01881, EC 2.7.3.2). Catalysed by creatine kinase: CKMT2 (119855740), CKB (119857854), 119862465; creatine kinase M-type: CKM (119847485).
4) Phosphocreatine => Creatinine. Phosphocreatine <=> Creatinine + Orthophosphate (R07420). Non-enzymatic.

Proline biosynthesis, glutamate => proline (module M00015, complete in this genome)
1) L-Glutamate => L-Glutamyl 5-phosphate. ATP + L-Glutamate <=> ADP + L-Glutamyl 5-phosphate (R00239, EC 2.7.2.11). Catalysed by delta-1-pyrroline-5-carboxylate synthetase: ALDH18A1 (119858693).
2) L-Glutamyl 5-phosphate => L-Glutamate 5-semialdehyde. L-Glutamate 5-semialdehyde + Orthophosphate + NADP+ <=> L-Glutamyl 5-phosphate + NADPH + H+ (R03313, EC 1.2.1.41). Catalysed by delta-1-pyrroline-5-carboxylate synthetase: ALDH18A1.
3) L-Glutamate 5-semialdehyde <=> (S)-1-Pyrroline-5-carboxylate. L-Glutamate 5-semialdehyde <=> (S)-1-Pyrroline-5-carboxylate + H2O (R03314). Non-enzymatic.
4) (S)-1-Pyrroline-5-carboxylate <=> L-Proline. Reaction R01251 (PYCR1, PYCR3), as in step 3 of module M00972.

Polyamine biosynthesis, arginine => ornithine => putrescine (module M00134, complete in this genome)
1) L-Arginine => L-Ornithine. L-Arginine + H2O <=> L-Ornithine + Urea (R00551, EC 3.5.3.1). Catalysed by arginase: ARG1 (119853829), ARG2 (119856623).
2) L-Ornithine => Putrescine. L-Ornithine <=> Putrescine + CO2 (R00670, EC 4.1.1.17). Catalysed by ornithine decarboxylase: AZIN2 (119845367), ODC1 (119853421).

GABA biosynthesis, eukaryotes, putrescine => GABA (module M00135, complete in this genome)
1) Putrescine => N-Acetylputrescine. Reaction R01156. No gene is listed for this step.
2) N-Acetylputrescine => N4-Acetylaminobutanal. N-Acetylputrescine + H2O + Oxygen <=> N4-Acetylaminobutanal + Ammonia + Hydrogen peroxide (R04025, EC 1.4.3.4). Catalysed by monoamine oxidase: 119843511, 119844627.
3) N4-Acetylaminobutanal => 4-Acetamidobutanoate. N4-Acetylaminobutanal + NAD+ + H2O <=> 4-Acetamidobutanoate + NADH + H+ (R05050, EC 1.2.1.3). Catalysed by aldehyde dehydrogenase (NAD+): ALDH2 (119843761), ALDH3A2 (119844509), ALDH16A1 (119847241); aldehyde dehydrogenase family 9 member A1: ALDH9A1 (119859999); aldehyde dehydrogenase family 7 member A1: ALDH7A1 (119855754).
4) 4-Acetamidobutanoate => 4-Aminobutanoate. Reaction R01987. No gene is listed for this step.

Polyamine biosynthesis, arginine => agmatine => putrescine => spermidine (module M00133, partly present)
1) L-Arginine => Agmatine. Reaction R00566. No gene is listed for this step.
2) Agmatine => Putrescine. Reaction R01157. No gene is listed for this step.
3) New starting compound: S-Adenosyl-L-methionine => S-Adenosylmethioninamine. S-Adenosyl-L-methionine + H+ <=> S-Adenosylmethioninamine + CO2 (R00178, EC 4.1.1.50). Catalysed by S-adenosylmethionine decarboxylase: AMD1 (119853250).
4) S-Adenosylmethioninamine + Putrescine => Spermidine. S-Adenosylmethioninamine + Putrescine <=> 5'-Methylthioadenosine + Spermidine (R01920, EC 2.5.1.16). Catalysed by spermidine synthase: SRM (119845191).

Further reactions
L-Glutamate 5-semialdehyde => L-Glutamate. L-Glutamate 5-semialdehyde + NADP+ + H2O <=> L-Glutamate + NADPH + H+ (R13148, EC 1.2.1.88). Catalysed by 1-pyrroline-5-carboxylate dehydrogenase: ALDH4A1 (119844965).
L-Arginine => N(omega)-Hydroxyarginine. L-Arginine + Oxygen + NADPH + H+ <=> N(omega)-Hydroxyarginine + NADP+ + H2O (R00558, EC 1.14.13.39). Catalysed by nitric-oxide synthase, brain: NOS1 (119843783); nitric-oxide synthase, inducible: NOS2 (119844593); nitric-oxide synthase, endothelial: NOS3 (119851036).
N(omega)-Hydroxyarginine => Nitric oxide. NADPH + 2 N(omega)-Hydroxyarginine + 2 Oxygen + H+ <=> NADP+ + 2 Nitric oxide + 2 L-Citrulline + 2 H2O (R00111, EC 1.14.13.39). Catalysed by nitric-oxide synthase, brain: NOS1; nitric-oxide synthase, inducible: NOS2; nitric-oxide synthase, endothelial: NOS3.
4-Guanidinobutanoate <=> 4-Aminobutanoate. 4-Guanidinobutanoate + H2O <=> 4-Aminobutanoate + Urea (R01990, EC 3.5.3.7). Catalysed by taurocyamine/4-guanidinobutanoate/3-guanidinopropanoate hydrolase: AGMAT (119845039).
4-Aminobutanoate => 4-Guanidinobutanoate. L-Arginine + 4-Aminobutanoate <=> L-Ornithine + 4-Guanidinobutanoate (R01989, EC 2.1.4.1). Catalysed by glycine amidinotransferase: GATM.
4-Aminobutanoate <=> Homocarnosine. ATP + L-Histidine + 4-Aminobutanoate <=> ADP + Orthophosphate + Homocarnosine (R01991, EC 6.3.2.11). Catalysed by carnosine synthase: CARNS1 (119857796).
4-Aminobutanoate => Homocarnosine. Homocarnosine + H2O <=> 4-Aminobutanoate + L-Histidine (R01992, EC 3.4.13.18, 3.4.13.20). Catalysed by beta-Ala-His dipeptidase: CNDP1 (119851305); cytosolic nonspecific dipeptidase: CNDP2 (119851962).
Putrescine => 4-Aminobutyraldehyde. Putrescine + Oxygen + H2O <=> 4-Aminobutyraldehyde + Ammonia + Hydrogen peroxide (R01151, EC 1.4.3.22). Catalysed by diamine oxidase: AOC1 (119850720).
4-Aminobutyraldehyde => 4-Aminobutanoate. 4-Aminobutyraldehyde + NADP+ + H2O <=> 4-Aminobutanoate + NADPH + H+ (R01986, EC 1.2.1.3). Catalysed by aldehyde dehydrogenase (NAD+): ALDH2, ALDH3A2, ALDH16A1; aldehyde dehydrogenase family 9 member A1: ALDH9A1; aldehyde dehydrogenase family 7 member A1: ALDH7A1.
4-Aminobutyraldehyde => 4-Aminobutanoate. 4-Aminobutyraldehyde + NAD+ + H2O <=> 4-Aminobutanoate + NADH + H+ (R02549, EC 1.2.1.3). Catalysed by aldehyde dehydrogenase (NAD+): ALDH2, ALDH3A2, ALDH16A1; aldehyde dehydrogenase family 9 member A1: ALDH9A1; aldehyde dehydrogenase family 7 member A1: ALDH7A1.
Putrescine => N-Acetylputrescine. Acetyl-CoA + Putrescine <=> CoA + N-Acetylputrescine (R01154, EC 2.3.1.57). Catalysed by diamine N-acetyltransferase: SAT1 (119847145), 119849276, 119849278, 119849318, SATL1 (119861263).
S-Adenosylmethioninamine + Spermidine => Spermine. S-Adenosylmethioninamine + Spermidine <=> 5'-Methylthioadenosine + Spermine (R02869, EC 2.5.1.22). Catalysed by spermine synthase: SMS (119846230).
Spermine => Spermidine. Spermine + Oxygen + H2O <=> Spermidine + 3-Aminopropanal + Hydrogen peroxide (R09076, EC 1.5.3.16). Catalysed by spermine oxidase: SMOX (119854860).
L-Glutamate 5-semialdehyde => L-Glutamate. L-Glutamate 5-semialdehyde + NAD+ + H2O <=> L-Glutamate + NADH + H+ (R00245, EC 1.2.1.88). Catalysed by 1-pyrroline-5-carboxylate dehydrogenase: ALDH4A1.
(S)-1-Pyrroline-5-carboxylate => L-Glutamate. (S)-1-Pyrroline-5-carboxylate + NAD+ + 2 H2O <=> L-Glutamate + NADH + H+ (R00707, EC 1.2.1.88). Catalysed by 1-pyrroline-5-carboxylate dehydrogenase: ALDH4A1.
L-Proline => Hydroxyproline. L-Proline + 2-Oxoglutarate + Oxygen <=> Hydroxyproline + Succinate + CO2 (R01252, EC 1.14.11.2). Catalysed by prolyl 4-hydroxylase: P4HA1 (119858429), P4HA2 (119860403), P4HA3 (119863133).
Hydroxyproline => L-1-Pyrroline-3-hydroxy-5-carboxylate. Hydroxyproline + Quinone <=> L-1-Pyrroline-3-hydroxy-5-carboxylate + Hydroquinone (R03295, EC 1.5.5.3). Catalysed by hydroxyproline dehydrogenase: PRODH2 (119856739).
L-1-Pyrroline-3-hydroxy-5-carboxylate => Hydroxyproline. Hydroxyproline + NAD+ <=> L-1-Pyrroline-3-hydroxy-5-carboxylate + NADH + H+ (R03291, EC 1.5.1.2). Catalysed by pyrroline-5-carboxylate reductase: PYCR1, PYCR3.
L-1-Pyrroline-3-hydroxy-5-carboxylate => Hydroxyproline. Hydroxyproline + NADP+ <=> L-1-Pyrroline-3-hydroxy-5-carboxylate + NADPH + H+ (R03293, EC 1.5.1.2). Catalysed by pyrroline-5-carboxylate reductase: PYCR1, PYCR3.
L-4-Hydroxyglutamate semialdehyde => L-erythro-4-Hydroxyglutamate. L-erythro-4-Hydroxyglutamate + NADH + H+ <=> L-4-Hydroxyglutamate semialdehyde + NAD+ + H2O (R05051, EC 1.2.1.88). Catalysed by 1-pyrroline-5-carboxylate dehydrogenase: ALDH4A1.
L-erythro-4-Hydroxyglutamate => (4R)-4-Hydroxy-2-oxoglutarate. L-erythro-4-Hydroxyglutamate + 2-Oxoglutarate <=> (4R)-4-Hydroxy-2-oxoglutarate + L-Glutamate (R05052, EC 2.6.1.1). Catalysed by aspartate aminotransferase, cytoplasmic: GOT1L1 (119848561), GOT1 (119859403); aspartate aminotransferase, mitochondrial: GOT2 (119841224).
(4R)-4-Hydroxy-2-oxoglutarate => Glyoxylate + Pyruvate. (4R)-4-Hydroxy-2-oxoglutarate <=> Pyruvate + Glyoxylate (R00471, EC 4.1.3.16). Catalysed by 4-hydroxy-2-oxoglutarate aldolase: HOGA1 (119858528).
L-1-Pyrroline-3-hydroxy-5-carboxylate => L-erythro-4-Hydroxyglutamate. L-1-Pyrroline-3-hydroxy-5-carboxylate + NAD+ + 2 H2O <=> L-erythro-4-Hydroxyglutamate + NADH + H+ (R04444, EC 1.2.1.88). Catalysed by 1-pyrroline-5-carboxylate dehydrogenase: ALDH4A1.
L-1-Pyrroline-3-hydroxy-5-carboxylate => L-erythro-4-Hydroxyglutamate. L-1-Pyrroline-3-hydroxy-5-carboxylate + NADP+ + 2 H2O <=> L-erythro-4-Hydroxyglutamate + NADPH + H+ (R04445, EC 1.2.1.88). Catalysed by 1-pyrroline-5-carboxylate dehydrogenase: ALDH4A1.
D-Proline => 1-Pyrroline-2-carboxylate. D-Proline + Oxygen <=> 1-Pyrroline-2-carboxylate + Hydrogen peroxide (R02894, EC 1.4.3.3). Catalysed by D-amino-acid oxidase: DAO (119843468).
Peptide => L-Proline. Peptide + H2O <=> L-Proline + Peptide (R00135, EC 3.4.11.5). Catalysed by cytosol aminopeptidase: LAP3 (119854869).
trans-3-Hydroxy-L-proline => 1-Pyrroline-2-carboxylate. trans-3-Hydroxy-L-proline <=> 1-Pyrroline-2-carboxylate + H2O (R04374, EC 4.2.1.77). Catalysed by trans-L-3-hydroxyproline dehydratase: L3HYPDH (119857882).

Modules complete in this genome
Polyamine biosynthesis, arginine => ornithine => putrescine (M00134)
GABA biosynthesis, eukaryotes, putrescine => GABA (M00135)
Creatine pathway (M00047)
Proline biosynthesis, glutamate => proline (M00015)
Proline degradation, proline => glutamate (M00970)
Proline metabolism (M00972)
